Galactose metabolism in Sphingomonas pokkalii

Class: Carbohydrate metabolism. Proteins placed by automatic annotation (unreviewed entries).

Member: UDP-glucose 4-epimerase (EC 5.1.3.2). Genes: galE (DD559_11885, A0A2U0SF09)
  UDP-alpha-D-glucose = UDP-alpha-D-galactose [RHEA:22168]
